A KEGG organism pathway
Organism: Blattabacterium sp. BPLAN (Periplaneta americana) (Prokaryotes > Bacteria > Bacteroidota > Blattabacterium)
Projected from a reference pathway through KEGG orthologs, so not all of it need apply to this organism.

## Reaction sequence 1
Step 1: L-Aspartate => 4-Phospho-L-aspartate. ATP + L-Aspartate <=> ADP + 4-Phospho-L-aspartate (R00480, EC 2.7.2.4). Catalysed by bifunctional aspartokinase / homoserine dehydrogenase 1: thrA (BPLAN_138).
Step 2: 4-Phospho-L-aspartate => L-Aspartate 4-semialdehyde. L-Aspartate 4-semialdehyde + Orthophosphate + NADP+ <=> 4-Phospho-L-aspartate + NADPH + H+ (R02291, EC 1.2.1.11). Catalysed by aspartate-semialdehyde dehydrogenase: asd (BPLAN_342).
Step 3: L-Aspartate 4-semialdehyde => (2S,4S)-4-Hydroxy-2,3,4,5-tetrahydrodipicolinate. L-Aspartate 4-semialdehyde + Pyruvate <=> (2S,4S)-4-Hydroxy-2,3,4,5-tetrahydrodipicolinate + H2O (R10147, EC 4.3.3.7). Catalysed by 4-hydroxy-tetrahydrodipicolinate synthase: dapA (BPLAN_426).
Step 4: (2S,4S)-4-Hydroxy-2,3,4,5-tetrahydrodipicolinate => 2,3,4,5-Tetrahydrodipicolinate. 2,3,4,5-Tetrahydrodipicolinate + NAD+ + H2O <=> (2S,4S)-4-Hydroxy-2,3,4,5-tetrahydrodipicolinate + NADH + H+ (R04198, EC 1.17.1.8). Catalysed by 4-hydroxy-tetrahydrodipicolinate reductase: dapB (BPLAN_090). Alternatively: 2,3,4,5-Tetrahydrodipicolinate + NADP+ + H2O <=> (2S,4S)-4-Hydroxy-2,3,4,5-tetrahydrodipicolinate + NADPH + H+ (R04199, EC 1.17.1.8). Catalysed by 4-hydroxy-tetrahydrodipicolinate reductase: dapB.
Step 5: 2,3,4,5-Tetrahydrodipicolinate <=> LL-2,6-Diaminoheptanedioate. LL-2,6-Diaminoheptanedioate + 2-Oxoglutarate <=> 2,3,4,5-Tetrahydrodipicolinate + L-Glutamate + H2O (R07613, EC 2.6.1.83). Catalysed by LL-diaminopimelate aminotransferase: tyrB (BPLAN_298).
Step 6: LL-2,6-Diaminoheptanedioate <=> meso-2,6-Diaminoheptanedioate (R02735, EC 5.1.1.7). Catalysed by diaminopimelate epimerase: dapF (BPLAN_245).
Step 7: meso-2,6-Diaminoheptanedioate => L-Lysine. meso-2,6-Diaminoheptanedioate <=> L-Lysine + CO2 (R00451, EC 4.1.1.20). Catalysed by diaminopimelate decarboxylase: lysA (BPLAN_309).

## Reaction sequence 2 (genes listed for only part of it)
Step 1: L-Aspartate => 4-Phospho-L-aspartate. Reaction R00480 (thrA), as in step 1 of reaction sequence 1.
Step 2: 4-Phospho-L-aspartate => L-Aspartate 4-semialdehyde. Reaction R02291 (asd), as in step 2 of reaction sequence 1.
Step 3: L-Aspartate 4-semialdehyde => (2S,4S)-4-Hydroxy-2,3,4,5-tetrahydrodipicolinate. Reaction R10147 (dapA), as in step 3 of reaction sequence 1.
Step 4: (2S,4S)-4-Hydroxy-2,3,4,5-tetrahydrodipicolinate => 2,3,4,5-Tetrahydrodipicolinate. Reaction R04198 (dapB), as in step 4 of reaction sequence 1. Alternatively: Reaction R04199 (dapB), as in step 4 of reaction sequence 1.
Step 5: 2,3,4,5-Tetrahydrodipicolinate => N-Succinyl-2-L-amino-6-oxoheptanedioate. Succinyl-CoA + 2,3,4,5-Tetrahydrodipicolinate + H2O <=> CoA + N-Succinyl-2-L-amino-6-oxoheptanedioate (R04365, EC 2.3.1.117). Catalysed by 2,3,4,5-tetrahydropyridine-2,6-dicarboxylate N-succinyltransferase: dapD (BPLAN_173).
Step 6: N-Succinyl-2-L-amino-6-oxoheptanedioate <=> N-Succinyl-LL-2,6-diaminoheptanedioate. N-Succinyl-LL-2,6-diaminoheptanedioate + 2-Oxoglutarate <=> N-Succinyl-2-L-amino-6-oxoheptanedioate + L-Glutamate (R04475, EC 2.6.1.17). Catalysed by acetylornithine/N-succinyldiaminopimelate aminotransferase: BPLAN_012, argD (BPLAN_325).
Step 7: N-Succinyl-LL-2,6-diaminoheptanedioate => LL-2,6-Diaminoheptanedioate. Reaction R02734. No gene is listed for this step.
Step 8: LL-2,6-Diaminoheptanedioate <=> meso-2,6-Diaminoheptanedioate. Reaction R02735 (dapF), as in step 6 of reaction sequence 1.
Step 9: meso-2,6-Diaminoheptanedioate => L-Lysine. Reaction R00451 (lysA), as in step 7 of reaction sequence 1.

## Further reactions
meso-2,6-Diaminoheptanedioate => UDP-N-acetylmuramoyl-L-alanyl-gamma-D-glutamyl-meso-2,6-diaminopimelate. ATP + UDP-N-acetylmuramoyl-L-alanyl-D-glutamate + meso-2,6-Diaminoheptanedioate <=> ADP + Orthophosphate + UDP-N-acetylmuramoyl-L-alanyl-gamma-D-glutamyl-meso-2,6-diaminopimelate (R02788, EC 6.3.2.13). Catalysed by UDP-N-acetylmuramoyl-L-alanyl-D-glutamate--2,6-diaminopimelate ligase: murE (BPLAN_252).
UDP-N-acetylmuramoyl-L-alanyl-gamma-D-glutamyl-meso-2,6-diaminopimelate => UDP-N-acetylmuramoyl-L-alanyl-D-glutamyl-6-carboxy-L-lysyl-D-alanyl-D-alanine. ATP + UDP-N-acetylmuramoyl-L-alanyl-gamma-D-glutamyl-meso-2,6-diaminopimelate + D-Alanyl-D-alanine <=> ADP + Orthophosphate + UDP-N-acetylmuramoyl-L-alanyl-D-glutamyl-6-carboxy-L-lysyl-D-alanyl-D-alanine (R04617, EC 6.3.2.10). Catalysed by UDP-N-acetylmuramoyl-tripeptide--D-alanyl-D-alanine ligase: murF (BPLAN_535).
L-Homoserine <=> L-Aspartate 4-semialdehyde. L-Homoserine + NAD+ <=> L-Aspartate 4-semialdehyde + NADH + H+ (R01773, EC 1.1.1.3). Catalysed by bifunctional aspartokinase / homoserine dehydrogenase 1: thrA.
L-Homoserine <=> L-Aspartate 4-semialdehyde. L-Homoserine + NADP+ <=> L-Aspartate 4-semialdehyde + NADPH + H+ (R01775, EC 1.1.1.3). Catalysed by bifunctional aspartokinase / homoserine dehydrogenase 1: thrA.

## Compounds on the reference map, across all species
Acetyl-CoA; 2-Oxoglutarate; L-Lysine; L-Aspartate; L-Homoserine; 2-Oxoadipate; L-Aspartate 4-semialdehyde; N6-(L-1,3-Dicarboxypropyl)-L-lysine; LL-2,6-Diaminoheptanedioate; meso-2,6-Diaminoheptanedioate; L-2-Aminoadipate; (R)-2-Hydroxybutane-1,2,4-tricarboxylate; 4-Phospho-L-aspartate; L-2-Amino-6-oxoheptanedioate; 2,3,4,5-Tetrahydrodipicolinate; (Z)-But-1-ene-1,2,4-tricarboxylate; L-2-Aminoadipate 6-semialdehyde; N6-Acetyl-LL-2,6-diaminoheptanedioate; N-Succinyl-LL-2,6-diaminoheptanedioate; N-Succinyl-2-L-amino-6-oxoheptanedioate; UDP-N-acetylmuramoyl-L-alanyl-gamma-D-glutamyl-meso-2,6-diaminopimelate; UDP-N-acetylmuramoyl-L-alanyl-D-glutamyl-6-carboxy-L-lysyl-D-alanyl-D-alanine; alpha-Aminoadipoyl-S-acyl enzyme; N-Acetyl-L-2-amino-6-oxopimelate; L-2-Aminoadipate adenylate; Homoisocitrate; L-Pyrrolysine; LysW-gamma-L-alpha-aminoadipate; LysW-gamma-L-alpha-aminoadipyl 6-phosphate; LysW-gamma-L-alpha-aminoadipate 6-semialdehyde; LysW-gamma-L-lysine; (2S,4S)-4-Hydroxy-2,3,4,5-tetrahydrodipicolinate; (2R,3R)-3-Methylornithine; (2R,3R)-3-Methylornithinyl-N6-lysine; (2R,3R)-3-Methylglutamyl-5-semialdehyde-N6-lysine

Name of this pathway: Lysine biosynthesis - Blattabacterium sp. BPLAN (Periplaneta americana)
KEGG pathway bpi00300
Class: Metabolism > Amino acid metabolism

## Modules complete in this genome
Lysine biosynthesis, DAP aminotransferase pathway, aspartate => lysine (M00527)

## Related pathways
Glycolysis / Gluconeogenesis; Citrate cycle (TCA cycle); Alanine, aspartate and glutamate metabolism; Glycine, serine and threonine metabolism; Lysine degradation; Peptidoglycan biosynthesis; Pyruvate metabolism
